Styrene degradation - Azotobacter vinelandii DJ
KEGG pathway avn00643
Organism: Azotobacter vinelandii DJ (Prokaryotes > Bacteria > other Gammaproteobacteria > Azotobacter)
Projected from a reference pathway through KEGG orthologs, so not all of it need apply to this organism.
Class: Metabolism > Xenobiotics biodegradation and metabolism

Reactions
  Homogentisate => 4-Maleylacetoacetate. Homogentisate + Oxygen <=> 4-Maleylacetoacetate (R02519, EC 1.13.11.5). Catalysed by homogentisate 1,2-dioxygenase: hmgA (Avin_15350).
  4-Maleylacetoacetate <=> 4-Fumarylacetoacetate (R03181, EC 5.2.1.2). Catalysed by maleylacetoacetate isomerase: maiA (Avin_50200).
  4-Fumarylacetoacetate => Fumarate + Acetoacetate. Acetoacetate + Fumarate <=> 4-Fumarylacetoacetate + H2O (R01364, EC 3.7.1.2). Catalysed by fumarylacetoacetase: fahA (Avin_50190).
  Acrylic acid => Propenoyl-CoA. Acetyl-CoA + Acrylic acid <=> Acetate + Propenoyl-CoA (R05509, EC 2.8.3.12). Catalysed by glutaconate CoA-transferase, subunit A: pcaI (Avin_38220); glutaconate CoA-transferase, subunit B: pcaJ (Avin_38210).
  3-Vinylcatechol => 2-Hydroxy-6-oxoocta-2,4,7-trienoate. 3-Vinylcatechol + Oxygen <=> 2-Hydroxy-6-oxoocta-2,4,7-trienoate (R05404, EC 1.13.11.2). Catalysed by catechol 2,3-dioxygenase: xylE (Avin_08720), lapB (Avin_30770), dmpB (Avin_08800).

Compounds on the reference map, across all species
Fumarate; Acetoacetate; (S)-Lactate; Acrylic acid; Homogentisate; 2-Hydroxy-2,4-pentadienoate; Phenylacetaldehyde; Lactoyl-CoA; Propenoyl-CoA; 4-Maleylacetoacetate; 4-Fumarylacetoacetate; Acrylamide; Acrylonitrile; 2-Phenylacetamide; 3-Hydroxyphenylacetate; 2-Hydroxyphenylacetate; Styrene; Styrene-cis-2,3-dihydrodiol; 3-Vinylcatechol; Phenylacetic acid; 2-Hydroxy-6-oxoocta-2,4,7-trienoate; Phenylacetonitrile; (Z)-Phenylacetaldehyde oxime; (S)-2-Phenyloxirane

Related pathways
  Citrate cycle (TCA cycle); Phenylalanine metabolism; Benzoate degradation; Pyruvate metabolism; Propanoate metabolism; Ethylbenzene degradation
